Glycogen biosynthesis in Phrynus marginemaculatus

Class: Glycan biosynthesis. Proteins placed by automatic annotation (unreviewed entries).

Member: glycogen(starch) synthase (EC 2.4.1.11). Genes: D0URA2
  [(1->4)-alpha-D-glucosyl](n) + UDP-alpha-D-glucose = [(1->4)-alpha-D-glucosyl](n+1) + UDP + H(+) [RHEA:18549]
